starch biosynthesis

Organism: Vitis vinifera
Source: GrapeCyc enzyme list, placed on PMN pathways by enzyme name (computationally predicted pathway/genome database)

Identifier: PWY-622
Pathway class: Glycogen and Starch Biosynthesis
Part of: superpathway of sucrose and starch metabolism I (non-photosynthetic tissue)
Linked pathways: 3-phospho-D-glycerate -> Calvin-Benson-Bassham cycle; β-D-fructofuranose 6-phosphate -> Calvin-Benson-Bassham cycle; starch -> starch degradation II
Expected taxonomic range: Rhodophyta; Cyanobacteriota; Viridiplantae
Evidence in the reference record: experimental
References: PMID 10929100, 18400487, 23393426, 18815382, 11208806, 21185717, 12239416

Summary (from the reference record of this pathway):
General Background Glycogen and starch, megadalton-sized glucose polymers, are the major reservoir of readily available energy and carbon compounds in most living organisms, ranging from archaea, eubacteria and yeasts, up to higher eukaryotes including plants and animals. Only parasites seem to lack enzymes for the metabolism of these compounds [PMID 12175798]. The linkages between the glucose units in glycogen are comprised of approximately 90% α-1,4 linkages, with the remainder being α-1,6 branch glucosyl linkages. The average chain length is about 12 to 14 glucose units. T he structure of starch in higher plants differs from that of glycogen in animals and bacteria in that amylopectin, a major component of starch, has a highly organized structure designated as tandem-cluster structure, in which the structural unit clusters are tandem-linked to form amylopectin molecules. The tandem-cluster structure of amylopectin is considered to be synthesized by concerted reactions catalyzed by three classes of enzymes, i.e. starch synthase, starch branching enzyme and starch debranching enzyme, each of which is composed of multiple isozymes having different contribution to the cluster structure. In contrast, it is generally accepted that glycogen can be synthesized by a single form of glycogen synthase and glycogen branching enzyme in animals and bacteria. Glycogen and starch synthases are classified in two large and distinct famillies: the mammalian and yeast enzymes utilize UDP-α-D-glucose as the glucosyl group donor (see glycogen biosynthesis), while bacterial and plant enzymes prefer ADP-α-D-glucose (see glycogen biosynthesis I (from ADP-D-Glucose) and starch biosynthesis). It has been reported that cyanobacteria synthesize glycogen while red algae produce floridean-starch with structure that is intermediate between starch and glycogen, and that green algae accumulate amylopectin-like polysaccharides. However, some cyanobacteria have distinct α-polyglucans (which were designated as semi-amylopectin), making them a transition point between glycogen and starch biosynthesis [PMID 15695453]. About This Pathway Starch is an α-glucan. Its counter part in animals is glycogen. There are two types of starch: amylose and amylopectin. Amylose contains up to several thousand α-glucosyl units linked almost exclusively in α(1->4) linkage with very few branches of α(1->6) linkage. Amylose accounts for 30% of starch. Amylopectin, on the other hand is a much more branched molecule and contains up to several million glucosyl residues. Amylopectin accounts for 70% of starch. Starch is synthesized in plastids, including chloroplasts in photosynthetic tissues and amyloplasts in non-photosynthetic tissues such as seeds, roots, and tubers. Starch synthesized in chloroplasts of photosynthetic tissues is degraded to hexoses during the dark period. The derived hexoses are exported to the cytosol and used in sucrose synthesis. But the majority of hexoses derived from starch degradation are converted to triose phosphate which is then transported to the cytosol for sucrose synthesis. Sucrose can be readily transported to non-photosynthetic tissues to support plant growth or for starch synthesis in amyloplasts. The starch biosynthesis pathway depicted here includes both chloroplast and amyloplast pathways. The starting point for chloroplast pathway is fructose-6-phosphate, a product of photosynthetic carbon fixation. The starting point for amyloplast pathway is glucose-1-phosphate, a product of sucrose degradation. Studies from potato, pea, and maize indicate that glucose-6-phosphate, in addition to glucose-1-phosphate, can be imported into the amyloplast and can serve as the starting point for starch biosynthesis [PMID 10929100].

Reaction steps:
1. β-D-fructofuranose 6-phosphate <=> α-D-glucose 6-phosphate (EC 5.3.1.9; PGLUCISOM-RXN)
   enzyme: glucose-6-phosphate isomerase, encoded by Vitvi18g00504, Vitvi18g00953, Vitvi18g03147, Vitvi18g03152, Vitvi18g04601, Vitvi18g04603, Vitvi06g01877
2. D-glucopyranose 6-phosphate <=> α-D-glucopyranose 1-phosphate (EC 5.4.2.2; PHOSPHOGLUCMUT-RXN)
   enzyme: phosphoglucomutase, encoded by Vitvi13g00613, Vitvi14g03004, Vitvi16g00891, Vitvi01g00442, Vitvi01g00455
3. H+ + α-D-glucopyranose 1-phosphate + ATP => ADP-α-D-glucose + diphosphate (EC 2.7.7.27; GLUC1PADENYLTRANS-RXN)
   enzyme: glucose-1-phosphate adenylyltransferase, encoded by Vitvi18g02758, Vitvi01g04375, Vitvi05g01694, Vitvi05g00442, Vitvi12g00770, Vitvi12g01994, Vitvi07g00544, Vitvi03g00304
4. ADP-α-D-glucose + a (1→4)-α-D-glucan => ADP + a (1→4)-α-D-glucan (EC 2.4.1.21; GLYCOGENSYN-RXN)
   enzyme: glycogen synthase, encoded by Vitvi07g04648, Vitvi14g01968, Vitvi10g00094, Vitvi10g00739, Vitvi11g00903, Vitvi16g01405
5. a (1→4)-α-D-glucan => a (1,6)-α-D-glucosyl-(1,4)-α-glucan (EC 2.4.1.18; RXN-14371)
   enzyme: 1,4-alpha-glucan branching enzyme, encoded by Vitvi08g01497, Vitvi19g00538, Vitvi02g04082, Vitvi18g00111
6. n (1,6)-α-D-glucosyl-(1,4)-α-glucan + n H2O => n maltooligosaccharide + n (1,6)-α-D-glucosyl-(1,4)-α-glucan (EC 3.2.1.68; RXN-14380)
   enzyme: Isoamylase, encoded by Vitvi18g00454, Vitvi11g01048, Vitvi07g00167
7. n (1,6)-α-D-glucosyl-(1,4)-α-glucan => n amylopectin (RXN-14374; location: chloroplast stroma)
   no enzyme is linked to this step in the database
8. ADP-α-D-glucose + n (1→4)-α-D-glucan => ADP + n α-amylose (EC 2.4.1.242; RXN-14378)
   no enzyme is linked to this step in the database
   follows step 4
9. n α-amylose => n amylopectin (EC 2.4.1.18; RXN-14372)
   no enzyme is linked to this step in the database
10. n amylopectin + α-amylose => n starch (RXN-14373)
   no enzyme is linked to this step in the database
   follows step 8, 7

Genes (33): Vitvi18g00504, Vitvi18g00953, Vitvi18g03147, Vitvi18g03152, Vitvi18g04601, Vitvi18g04603, Vitvi06g01877, Vitvi13g00613, Vitvi14g03004, Vitvi16g00891, Vitvi01g00442, Vitvi01g00455, Vitvi18g02758, Vitvi01g04375, Vitvi05g01694, Vitvi05g00442, Vitvi12g00770, Vitvi12g01994, Vitvi07g00544, Vitvi03g00304, Vitvi07g04648, Vitvi14g01968, Vitvi10g00094, Vitvi10g00739, Vitvi11g00903, Vitvi16g01405, Vitvi08g01497, Vitvi19g00538, Vitvi02g04082, Vitvi18g00111, Vitvi18g00454, Vitvi11g01048, Vitvi07g00167
